Glyoxylate and dicarboxylate metabolism in Klebsiella aerogenes G7
Subsystem of AGORA2 Klebsiella aerogenes G7, a genome-scale metabolic model of Klebsiella aerogenes G7, version 2.01. It holds 13 reactions and 20 genes.
Reactions are grouped by the subsystem they have in other AGORA2 strains.

- Formate + NAD+ => CO2 + NADH in the cytoplasm. Formate Dehydrogenase (EC 1.2.1.2), encoded by Klebsiella_aerogenes_G7__.RAST.CDS.1345 or Klebsiella_aerogenes_G7__.RAST.CDS.1342 or Klebsiella_aerogenes_G7__.RAST.CDS.1343 or Klebsiella_aerogenes_G7__.RAST.CDS.1344 or Klebsiella_aerogenes_G7__.RAST.CDS.1386 or Klebsiella_aerogenes_G7__.RAST.CDS.3857 or Klebsiella_aerogenes_G7__.RAST.CDS.3856 or Klebsiella_aerogenes_G7__.RAST.CDS.3859 or Klebsiella_aerogenes_G7__.RAST.CDS.3858 or Klebsiella_aerogenes_G7__.RAST.CDS.3855.
- CoA + H+ + L-malate <=> Acetyl-CoA + glyoxylate + H2O in the cytoplasm. Glyoxylate synthase, reversible (EC 2.3.3.9), encoded by Klebsiella_aerogenes_G7__.RAST.CDS.3759.
- glyoxylate + H2O + NAD+ => 2 H+ + NADH + oxalate(2-) in the cytoplasm. Glyoxylate Oxidase, encoded by Klebsiella_aerogenes_G7__.RAST.CDS.4793 or Klebsiella_aerogenes_G7__.RAST.CDS.2726 or Klebsiella_aerogenes_G7__.RAST.CDS.5135 or Klebsiella_aerogenes_G7__.RAST.CDS.1835 or Klebsiella_aerogenes_G7__.RAST.CDS.4714.
- 3-hydroxypyruvate <=> 2-Hydroxy-3-oxopropanoate in the cytoplasm. hydroxypyruvate isomerase (EC 5.3.1.22), encoded by Klebsiella_aerogenes_G7__.RAST.CDS.1580.
- 2-Hydroxy-3-oxopropanoate + H+ + NADH => D-glycerate + NAD+ in the cytoplasm. tartronate semialdehyde reductase irreversible, encoded by Klebsiella_aerogenes_G7__.RAST.CDS.4587.
- H+ + L-tartrate <=> CO2 + D-glycerate in the cytoplasm. (R,R)-tartrate carboxy-lyase (D-glycerate-forming) (EC 4.1.1.73), encoded by Klebsiella_aerogenes_G7__.RAST.CDS.2157 and Klebsiella_aerogenes_G7__.RAST.CDS.2157.
- 2-Hydroxy-3-oxopropanoate + H+ + NADPH <=> D-glycerate + NADP+ in the cytoplasm. tartronate semialdehyde reductase, NADP (EC 1.1.1.60), encoded by Klebsiella_aerogenes_G7__.RAST.CDS.4587.
- ATP + D-xylulose => ADP + H+ + D-Xylulose 1-phosphate in the cytoplasm. Ketohexokinase (D-Xylulose) (EC 2.7.1.5), no gene assigned.
- D-Xylulose 1-phosphate <=> Dihydroxyacetone phosphate + glycolaldehyde in the cytoplasm. D-Fructose 1-Phosphate D-Glyceraldehyde-3-Phosphate-Lyase (EC 4.1.2.19), no gene assigned.
- H+ + (S)-lactaldehyde + NADH <=> (S)-propane-1,2-diol + NAD+ in the cytoplasm. lacaldehyde reductase (S-propane-1,2-diol forming) (EC 1.1.1.77), no gene assigned.
- 2-phosphonatoglycolate(3-) + H2O => glycolate + phosphate in the cytoplasm. Phosphoglycolate Phosphatase (EC 3.1.3.18), encoded by Klebsiella_aerogenes_G7__.RAST.CDS.4385.
- NAD+ + L-tartrate <=> H+ + NADH + Oxaloglycolate in the cytoplasm. tartrate dehydrogenase (EC 1.1.1.93), encoded by Klebsiella_aerogenes_G7__.RAST.CDS.2157 and Klebsiella_aerogenes_G7__.RAST.CDS.2157.
- NAD+ + meso-Tartrate <=> H+ + NADH + Oxaloglycolate in the cytoplasm. meso-Tartaric acid:NAD+ oxidoreductase (EC 1.1.1.93), encoded by Klebsiella_aerogenes_G7__.RAST.CDS.2157 and Klebsiella_aerogenes_G7__.RAST.CDS.2157.

Genes: Klebsiella_aerogenes_G7__.RAST.CDS.1345, Klebsiella_aerogenes_G7__.RAST.CDS.1342, Klebsiella_aerogenes_G7__.RAST.CDS.1343, Klebsiella_aerogenes_G7__.RAST.CDS.1344, Klebsiella_aerogenes_G7__.RAST.CDS.1386, Klebsiella_aerogenes_G7__.RAST.CDS.3857, Klebsiella_aerogenes_G7__.RAST.CDS.3856, Klebsiella_aerogenes_G7__.RAST.CDS.3859, Klebsiella_aerogenes_G7__.RAST.CDS.3858, Klebsiella_aerogenes_G7__.RAST.CDS.3855, Klebsiella_aerogenes_G7__.RAST.CDS.4793, Klebsiella_aerogenes_G7__.RAST.CDS.2726, Klebsiella_aerogenes_G7__.RAST.CDS.5135, Klebsiella_aerogenes_G7__.RAST.CDS.1835, Klebsiella_aerogenes_G7__.RAST.CDS.4714, Klebsiella_aerogenes_G7__.RAST.CDS.3759, Klebsiella_aerogenes_G7__.RAST.CDS.1580, Klebsiella_aerogenes_G7__.RAST.CDS.4385, Klebsiella_aerogenes_G7__.RAST.CDS.2157, Klebsiella_aerogenes_G7__.RAST.CDS.4587